Various types of N-glycan biosynthesis - Zootermopsis nevadensis (dampwood termite)
KEGG pathway zne00513
Organism: Zootermopsis nevadensis (dampwood termite) (Eukaryotes > Animals > Insects > other Insecta)
The steps and any description are KEGG's general ones. This genome's genes are matched to them by orthology.
Class: Metabolism > Glycan biosynthesis and metabolism

Reactions
* (Glc)3 (GlcNAc)2 (Man)9 (PP-Dol)1 + Protein asparagine => Dolichyl diphosphate + (Glc)3 (GlcNAc)2 (Man)9 (Asn)1. Protein asparagine + G00008 <=> Dolichyl diphosphate + G00009 (R05976, EC 2.4.99.18). Catalysed by dolichyl-diphosphooligosaccharide---protein glycosyltransferase: Stt3B (110837867), Stt3A (110831010); dolichyl-diphosphooligosaccharide---protein glycosyltransferase subunit 1 (ribophorin I): 110828878; dolichyl-diphosphooligosaccharide---protein glycosyltransferase subunit 2 (ribophorin II): OstDelta (110841057); dolichyl-diphosphooligosaccharide---protein glycosyltransferase subunit DDOST/WBP1: Ost48 (110828548); dolichyl-diphosphooligosaccharide---protein glycosyltransferase subunit MAGT1/TUSC3: Ostgamma (110834371); oligosaccharyltransferase complex subunit OSTC: 110827166.
* (GlcNAc)2 (Man)9 (Asn)1 => (GlcNAc)2 (Man)8 (Asn)1. H2O + G00011 <=> D-Mannose + G10694 (R06722, EC 3.2.1.209). Catalysed by endoplasmic reticulum Man9GlcNAc2 1,2-alpha-mannosidase: alpha-Man-Ib (110838192).
* (GlcNAc)2 (Man)8 (Asn)1 => (GlcNAc)2 (Man)5 (Asn)1. G10694 + 3 H2O <=> G00012 + 3 D-Mannose (R12479, EC 3.2.1.113). Catalysed by mannosyl-oligosaccharide alpha-1,2-mannosidase: alpha-Man-Ia (110834785).
* (GlcNAc)2 (Man)5 (Asn)1 => (GlcNAc)3 (Man)5 (Asn)1. UDP-N-acetyl-D-glucosamine + G00012 <=> UDP + G00013 (R05983, EC 2.4.1.101). Catalysed by alpha-1,3-mannosyl-glycoprotein beta-1,2-N-acetylglucosaminyltransferase: Mgat1 (110836147).
* (GlcNAc)3 (Man)5 (Asn)1 => (GlcNAc)3 (Man)3 (Asn)1. G00013 + 2 H2O <=> G00014 + 2 alpha-D-Mannose (R05984, EC 3.2.1.114). Catalysed by alpha-mannosidase II: alpha-Man-IIa (110835247).
* (GlcNAc)3 (Man)3 (Asn)1 => (GlcNAc)4 (Man)3 (Asn)1. UDP-N-acetyl-D-glucosamine + G00014 <=> UDP + G00015 (R05985, EC 2.4.1.143). Catalysed by alpha-1,6-mannosyl-glycoprotein beta-1,2-N-acetylglucosaminyltransferase: Mgat2 (110834632).
* (GlcNAc)4 (Man)3 (Asn)1 => Core fucose. GDP-L-fucose + G00015 <=> GDP + Core fucose (R05988, EC 2.4.1.68). Catalysed by glycoprotein 6-alpha-L-fucosyltransferase: FucT6 (110841379).
* (GlcNAc)4 (Man)3 (Xyl)1 (Asn)1 => (GlcNAc)4 (LFuc)1 (Man)3 (Xyl)1 (Asn)1. GDP-L-fucose + G00179 <=> GDP + G13056 (R09318, EC 2.4.1.214). Catalysed by glycoprotein 3-alpha-L-fucosyltransferase: FucTA (110832335).
* (GlcNAc)3 (Man)3 (Asn)1 => (GlcNAc)3 (LFuc)1 (Man)3 (Asn)1. GDP-L-fucose + G00014 <=> GDP + G10770 (R09319, EC 2.4.1.68). Catalysed by glycoprotein 6-alpha-L-fucosyltransferase: FucT6.
* (Gal)1 (GlcNAc)3 (LFuc)1 (Man)3 (Asn)1 => (Gal)1 (GlcNAc)2 (LFuc)1 (Man)3 (Asn)1. G13057 + H2O <=> N-Acetyl-D-glucosamine + G13058 (R09323, EC 3.2.1.52). Catalysed by hexosaminidase: 110837605, 110832420, 110827229, 110841344.
* (GlcNAc)3 (LFuc)1 (Man)3 (Asn)1 => (GlcNAc)3 (LFuc)2 (Man)3. GDP-L-fucose + G10770 <=> GDP + G05477 (R11318, EC 2.4.1.214). Catalysed by glycoprotein 3-alpha-L-fucosyltransferase: FucTA.
* (GlcNAc)3 (LFuc)2 (Man)3 => (GlcNAc)2 (LFuc)2 (Man)3 (Asn)1. G05477 + H2O <=> G10920 + N-Acetyl-D-glucosamine (R11317, EC 3.2.1.52). Catalysed by beta-hexosaminidase Fdl: fdl (110839088).
* UDP-N-acetyl-D-glucosamine + N-Acetyl-D-glucosaminyldiphosphodolichol <=> UDP + N,N'-Chitobiosyldiphosphodolichol (R05970, EC 2.4.1.141). Catalysed by beta-1,4-N-acetylglucosaminyltransferase: Alg13 (110830483); beta-1,4-N-acetylglucosaminyltransferase: Alg14 (110837254).
* GDP-D-mannose + N,N'-Chitobiosyldiphosphodolichol <=> GDP + G00003 (R05972, EC 2.4.1.142). Catalysed by beta-1,4-mannosyltransferase: Alg1 (110837343).
* GDP-D-mannose + G00003 <=> GDP + G00004 (R05973, EC 2.4.1.132). Catalysed by alpha-1,3/alpha-1,6-mannosyltransferase: Alg2 (110826715).
* UDP-N-acetyl-D-glucosamine + G00015 <=> UDP + G00020 (R05987, EC 2.4.1.145). Catalysed by alpha-1,3-mannosylglycoprotein beta-1,4-N-acetylglucosaminyltransferase A/B: Mgat4a (110837930).
* G00005 + GDP-D-mannose <=> G10526 + GDP (R06127, EC 2.4.1.131). Catalysed by alpha-1,2-mannosyltransferase: Alg11 (110833065).
* G10526 + GDP-D-mannose <=> G00006 + GDP (R06128, EC 2.4.1.131). Catalysed by alpha-1,2-mannosyltransferase: Alg11.
* GDP-D-mannose + G00004 <=> GDP + G00005 (R06238, EC 2.4.1.257). Catalysed by alpha-1,3/alpha-1,6-mannosyltransferase: Alg2.
* Dolichyl phosphate D-mannose + G00006 <=> Dolichyl phosphate + G10595 (R06258, EC 2.4.1.258). Catalysed by alpha-1,3-mannosyltransferase: Alg3 (110833535).
* Dolichyl phosphate D-mannose + G10596 <=> Dolichyl phosphate + G10597 (R06260, EC 2.4.1.260). Catalysed by alpha-1,6-mannosyltransferase: Alg12 (110831686).
* Dolichyl phosphate D-mannose + G10597 <=> Dolichyl phosphate + G00007 (R06261, EC 2.4.1.261). Catalysed by alpha-1,2-mannosyltransferase: Alg9 (110836871).

Interactions and regulation (reference wiring, genes placed by orthology)
* Key: -> activation, -| inhibition, => induced expression, =| repressed expression, --- binding, -+- dissociation, ..> indirect effect, -/- lost interaction, ... state change.
* alpha-Man-Ib is linked to alpha-Man-Ia (relation type not given)
* alpha-Man-Ia is linked to Mgat1 (relation type not given)
* Mgat1 is linked to alpha-Man-IIa (relation type not given)
* alpha-Man-IIa is linked to Mgat2 (relation type not given)
* FucTA is linked to Hexo1/Hexo2/110831466 [HEXA_B] (relation type not given)

Other genes on the map
* Hexo1 (110832318): chitooligosaccharidolytic beta-N-acetylglucosaminidase isoform X1 [K12373; EC 3.2.1.52]
* 110831466: beta-hexosaminidase subunit beta-like [K12373; EC 3.2.1.52]
* Hexo2 (110828278): LOW QUALITY PROTEIN: chitooligosaccharidolytic beta-N-acetylglucosaminidase [K12373; EC 3.2.1.52]
